Organism: Saccharothrix ecbatanensis. Proteins placed by automatic annotation (unreviewed entries).

Sub-pathway: S-adenosyl-L-methionine from L-methionine
Step 1 of 1: methionine adenosyltransferase (EC 2.5.1.6). Genes: metK (F4560_004229, A0A7W9M212)
  L-methionine + ATP + H2O = S-adenosyl-L-methionine + phosphate + diphosphate [RHEA:21080]

Pathway: S-adenosyl-L-methionine biosynthesis (amino-acid biosynthesis) in Saccharothrix ecbatanensis.
